Organism: Tepidibacter 8C15b, genome GCF_934924865.1 (Clostridia); 8 of 12 orthologous groups of one pathway present.

- ModA, ABC-type molybdate transport system, periplasmic component (COG0725): M2214_RS07225 (WP_248484218.1, 253 aa)
- MoaA, GTP 3',8-cyclase MoaA (COG2896; EC 4.1.99.22): M2214_RS14775 (WP_248480434.1, 317 aa)
- MoaC, Molybdenum cofactor biosynthesis enzyme MoaC (COG0315; EC 4.6.1.17): M2214_RS14770 (WP_305879821.1, 156 aa)
- MobA, Molybdopterin-guanine dinucleotide biosynthesis protein A (COG0746; EC 2.7.7.77): M2214_RS14805 (WP_248480461.1, 196 aa)
- MobB, Molybdopterin-guanine dinucleotide biosynthesis adapter protein (COG1763): M2214_RS14525 (WP_248480293.1, 178 aa)
- ThiF, Molybdopterin biosynthesis adenylyltransferase (COG0476; EC 2.7.7.80): M2214_RS03020 (WP_248482683.1, 268 aa)
- MoeA, Molybdopterin Mo-transferase (COG0303; EC 2.10.1.1): M2214_RS07220 (WP_248484217.1, 391 aa), M2214_RS07365 (WP_248484257.1, 340 aa), M2214_RS14795 (WP_248480457.1, 393 aa)
- MoaB, Molybdopterin adenylyltransferase MoaB/MogA (COG0521; EC 2.7.7.75): M2214_RS14810 (WP_248480463.1, 163 aa)
Not found in this genome: ModB (COG4149), ModC (COG4148), MoaE (COG0314), MoaD (COG1977)

Pathway or system: Molybdopterin biosynthesis.
